Organism: Utricularia gibba
Source: MapMan bin assignment (PLAZA 5.0)

Genes assigned to this bin (8):
unitig_8.g3387, unitig_37.g12035, unitig_0.g564, unitig_8.g3332, unitig_22.g5487, unitig_92.g28202, unitig_8.g3908, unitig_22.g5382

MapMan bin: Carbohydrate metabolism > nucleotide sugar biosynthesis > UDP-D-galacturonic acid biosynthesis > UDP-D-glucuronic acid 4-epimerase
Identifier: 3.13.4.1
Parent bin: Carbohydrate metabolism > nucleotide sugar biosynthesis > UDP-D-galacturonic acid biosynthesis
